A KEGG organism pathway
Organism: Epinephelus lanceolatus (giant grouper) (Eukaryotes > Animals > Fishes > other Teleostei)
Derived from the reference map by orthology, which does not show that the pathway is active here.

Reaction sequence 1:
Step 1: sn-Glycerol 3-phosphate => 1-Acyl-sn-glycerol 3-phosphate. sn-Glycerol 3-phosphate + Acyl-CoA <=> 1-Acyl-sn-glycerol 3-phosphate + CoA (R00851, EC 2.3.1.15). Catalysed by glycerol-3-phosphate O-acyltransferase 1/2: gpam (117247225), gpat2 (117252360); glycerol-3-phosphate O-acyltransferase 3/4: agpat9l (117251905), 117252914, gpat4 (117269453), gpat3 (117269795).
Step 2: 1-Acyl-sn-glycerol 3-phosphate => Phosphatidate. Phosphatidate + CoA <=> 1-Acyl-sn-glycerol 3-phosphate + Acyl-CoA (R02241, EC 2.3.1.51). Catalysed by lysophosphatidate acyltransferase: agpat2 (117270009); lysocardiolipin and lysophospholipid acyltransferase: lclat1 (117266722); lysophospholipid acyltransferase 1/2: mboat1 (117266527), mboat2a (117267290), mboat2b (117270966); lysophosphatidic acid acyltransferase / lysophosphatidylinositol acyltransferase: agpat4 (117248814), agpat3 (117251266); lysophosphatidiate acyltransferase: agpat5 (117248606).
Step 3: Phosphatidate => 1,2-Diacyl-sn-glycerol. Phosphatidate + H2O <=> 1,2-Diacyl-sn-glycerol + Orthophosphate (R02239, EC 3.1.3.4). Catalysed by phospholipid phosphatase: 117251873, plpp2b (117254096), plpp3 (117254211), 117255053, plpp2a (117267528), ppap2d (117268905), plpp1a (117269630), 117272018; phosphatidate phosphatase LPIN: lpin1a (117256038), zgc:123305 (117256388), 117264279, lpin1b (117270288), lpin2 (117272002); diacylglycerol diphosphate phosphatase / phosphatidate phosphatase: plpp4 (117247874), plpp5 (117252065).
Step 4: 1,2-Diacyl-sn-glycerol => Triacylglycerol. Triacylglycerol + CoA <=> 1,2-Diacyl-sn-glycerol + Acyl-CoA (R02251, EC 2.3.1.20). Catalysed by diacylglycerol O-acyltransferase 1: 117261683, dgat1a (117263703), dgat1b (117265232); diacylglycerol O-acyltransferase 2: dgat2 (117246453), mogat3b (117264098).

Reaction sequence 2:
Step 1: Triacylglycerol => 1,2-Diacyl-sn-glycerol. Triacylglycerol + H2O <=> 1,2-Diacyl-sn-glycerol + Fatty acid (R02250, EC 3.1.1.3). Catalysed by bile salt-stimulated lipase: 117252194, 117269379, cel.2 (117269433); patatin-like phospholipase domain-containing protein 3: pnpla3 (117249276); pancreatic lipase-related protein 1: 117248582; patatin-like phospholipase domain-containing protein 2: pnpla1 (117258923), 117261910, 117262194, pnpla2 (117262738); hepatic triacylglycerol lipase: lipca (117252715); endothelial lipase: lipg (117253140).
Step 2: 1,2-Diacyl-sn-glycerol => 1-Acylglycerol. 1,2-Diacyl-sn-glycerol + H2O <=> 1-Acylglycerol + Fatty acid (R02687, EC 3.1.1.3). Catalysed by bile salt-stimulated lipase: 117252194, 117269379, cel.2; patatin-like phospholipase domain-containing protein 3: pnpla3; pancreatic lipase-related protein 1: 117248582; patatin-like phospholipase domain-containing protein 2: pnpla1, 117261910, 117262194, pnpla2; hepatic triacylglycerol lipase: lipca; endothelial lipase: lipg.
Step 3: 1-Acylglycerol => Glycerol. 1-Acylglycerol + H2O <=> Glycerol + Fatty acid (R01351, EC 3.1.1.23). Catalysed by acylglycerol lipase: mgll (117258781); abhydrolase domain-containing protein 16A: abhd16a (117265554).

Further reactions:
- Glycerol => sn-Glycerol 3-phosphate. ATP + Glycerol <=> ADP + sn-Glycerol 3-phosphate (R00847, EC 2.7.1.30). Catalysed by glycerol kinase: gk (117250165), 117251064.
- 1-Acylglycerol => 1-Acyl-sn-glycerol 3-phosphate. ATP + 1-Acylglycerol <=> ADP + 1-Acyl-sn-glycerol 3-phosphate (R02757, EC 2.7.1.94). Catalysed by acylglycerol kinase: agk (117261922).
- 1-Acylglycerol => 1,2-Diacyl-sn-glycerol. Acyl-CoA + 1-Acylglycerol <=> CoA + 1,2-Diacyl-sn-glycerol (R03755, EC 2.3.1.22). Catalysed by 2-acylglycerol O-acyltransferase 2: mogat2 (117264827); DGAT1/2-independent enzyme synthesizing storage lipids: tmem68 (117272338).
- 1,2-Diacyl-sn-glycerol => Phosphatidate. ATP + 1,2-Diacyl-sn-glycerol <=> ADP + Phosphatidate (R02240, EC 2.7.1.107). Catalysed by diacylglycerol kinase (ATP): 117245777, dgki (117249429), dgkza (117249896), dgkh (117251250), dgkg (117251683), dgke (117255356), dgkab (117256232), dgkaa (117258561), dgkd (117259631), dgkq (117261231), dgkzb (117262473), dgkb (117266449).
- Digalactosyl-diacylglycerol => 1,2-Diacyl-3-beta-D-galactosyl-sn-glycerol. Digalactosyl-diacylglycerol + H2O <=> 1,2-Diacyl-3-beta-D-galactosyl-sn-glycerol + D-Galactose (R04470, EC 3.2.1.22). Catalysed by alpha-galactosidase: gla (117261455).
- Triacylglycerol => Fatty acid + 1,2-Diacyl-sn-glycerol. Glycerol + Fatty acid <=> Triacylglycerol (R01350, EC 3.1.1.34). Catalysed by lipoprotein lipase: lpl2a (117254214), lpla (117254432).
- 1-Acylglycerol => 1,2-Diacyl-sn-glycerol. 2,3-Dehydroacyl-CoA + 1-Acylglycerol <=> CoA + 1,2-Diacyl-sn-glycerol (R03756, EC 2.3.1.22). Catalysed by 2-acylglycerol O-acyltransferase 2: mogat2; DGAT1/2-independent enzyme synthesizing storage lipids: tmem68.
- Glycerone => Glycerone phosphate. ATP + Glycerone <=> ADP + Glycerone phosphate (R01011, EC 2.7.1.29). Catalysed by triose/dihydroxyacetone kinase / FAD-AMP lyase (cyclizing): tkfc (117246081).
- Glycerol <=> D-Glyceraldehyde. Glycerol + NAD+ <=> D-Glyceraldehyde + NADH + H+ (R01036, EC 1.1.1.21). Catalysed by aldehyde reductase: 117248943.
- D-Glyceraldehyde <=> D-Glycerate. D-Glyceraldehyde + NAD+ + H2O <=> D-Glycerate + NADH + H+ (R01752, EC 1.2.1.3). Catalysed by aldehyde dehydrogenase (NAD+): aldh3a2b (117245694), aldh3a2a (117259075), 117260182, 117264679, aldh16a1 (117268638); aldehyde dehydrogenase family 9 member A1: 117254436, 117254503, aldh9a1b (117272275); aldehyde dehydrogenase family 7 member A1: aldh7a1 (117253877).
- D-Glycerate => 2-Phospho-D-glycerate. D-Glycerate + ATP <=> 2-Phospho-D-glycerate + ADP (R08572, EC 2.7.1.165). Catalysed by glycerate 2-kinase: glyctk (117256582).
- Glycerol <=> D-Glyceraldehyde. Glycerol + NADP+ <=> D-Glyceraldehyde + NADPH + H+ (R01041, EC 1.1.1.2, 1.1.1.21). Catalysed by alcohol dehydrogenase (NADP+): akr1a1a (117252414), akr1a1b (117253486); aldehyde reductase: 117248943.

Compounds on the reference map, across all species:
UDP-glucose; Acyl-CoA; sn-Glycerol 3-phosphate; D-Glucose 1-phosphate; Glycerone phosphate; Glycerol; Fatty acid; Acyl-[acyl-carrier protein]; Glycerone; 3-Phospho-D-glycerate; D-Glycerate; Phosphatidate; Triacylglycerol; D-Glyceraldehyde; 2-Phospho-D-glycerate; 1,2-Diacyl-sn-glycerol; 1-Acyl-sn-glycerol 3-phosphate; 3-Hydroxypropanal; 1-Acylglycerol; Acyl phosphate; Propane-1,3-diol; 1,2-Diacyl-3-beta-D-galactosyl-sn-glycerol; 3-D-Glucosyl-1,2-diacylglycerol; 2-Acyl-3-O-(beta-D-galactosyl)-sn-glycerol; 1,2-Diacyl-3-[3-(alpha-D-N-acetylneuraminyl)-beta-D-galactosyl]-sn-glycerol; 3-beta-D-Galactosyl-sn-glycerol; Digalactosyl-diacylglycerol; Acyl1-monogalactosyl-diacylglycerol; Diglucosyldiacylglycerol; Glycerophosphoglycoglycerolipid; Lipoteichoic acid; 1,2-Diacyl-3-alpha-D-glucosyl-sn-glycerol; alpha-Kojibiosyldiacylglycerol; UDP-6-sulfoquinovose; Sulfoquinovosyldiacylglycerol; Glycerophosphoglycoglycerolipid; Lipoteichoic acid; 1,2-Diacyl-3-O-[beta-D-galactosyl-(1->6)-beta-D-galactosyl]-sn-glycerol

The pathway described above: Glycerolipid metabolism - Epinephelus lanceolatus (giant grouper)
KEGG pathway ely00561
Class: Metabolism > Lipid metabolism

Modules complete in this genome:
- Acylglycerol degradation (M00098)
- Triacylglycerol biosynthesis (M00089)

Related pathways:
- Glycolysis / Gluconeogenesis; Fatty acid degradation; Glycerophospholipid metabolism
